One subsystem of EMBL GEMs Pelomonas puraquae CCUG 52769, a genome-scale metabolic model of Pelomonas puraquae CCUG 52769: 31 reactions and 40 genes.
The model file names no subsystems; reactions are grouped by the subsystem or pathway that their identifiers have in BiGG, VMH, KEGG or MetaCyc, so a group may be only a fragment of its pathway.

1. Calcium transport via ABC system, EC 3.6.3.8
   ATP [cytosol] + H2O [cytosol] + Calcium [extracellular space] => ADP [cytosol] + Calcium [cytosol] + H+ [cytosol] + Phosphate [cytosol]
   Genes: WP_088486311.1

2. Cytochrome oxidase bd (ubiquinol-8: 2 protons)
   2 H+ [cytosol] + 0.5 O2 [cytosol] + Ubiquinol-8 [cytosol] => H2O [cytosol] + Ubiquinone-8 [cytosol] + 2 H+ [extracellular space]
   Genes: WP_088485981.1 and WP_088485982.1

3. Cytochrome oxidase bd (ubiquinol-8: 2 protons) (periplasm)
   2 H+ [cytosol] + 0.5 O2 [cytosol] + Ubiquinol-8 [cytosol] => H2O [cytosol] + Ubiquinone-8 [cytosol] + 2 H+ [periplasm]
   Genes: WP_088485981.1 and WP_088485982.1

4. Cytochrome oxidase bo3 (ubiquinol-8: 2.5 protons)
   2.5 H+ [cytosol] + 0.5 O2 [cytosol] + Ubiquinol-8 [cytosol] => H2O [cytosol] + Ubiquinone-8 [cytosol] + 2.5 H+ [extracellular space]
   Genes: WP_088481517.1 and WP_088481518.1 and WP_088481519.1 and WP_088481520.1

5. Cytochrome oxidase bo3 (ubiquinol-8: 4 protons) (periplasm)
   4 H+ [cytosol] + 0.5 O2 [cytosol] + Ubiquinol-8 [cytosol] => H2O [cytosol] + Ubiquinone-8 [cytosol] + 4 H+ [periplasm]
   Genes: WP_088481517.1 and WP_088481518.1 and WP_088481519.1 and WP_088481520.1

6. Glycerol-3-phosphate dehydrogenase (ubiquinone-8)
   Glycerol 3-phosphate + Ubiquinone-8 => Dihydroxyacetone phosphate + Ubiquinol-8  (cytosol)
   Genes: WP_088485374.1

7. Glucose dehydrogenase (ubiquinone-8 as acceptor) (periplasm)
   Ubiquinone-8 [cytosol] + D-Glucose [periplasm] + H2O [periplasm] => Ubiquinol-8 [cytosol] + D-Gluconate [periplasm] + H+ [periplasm]
   Genes: WP_088483011.1 or WP_088486215.1

8. Hydrogenase (ubiquinone-8: 2 protons)
   2 H+ [cytosol] + H2 [cytosol] + Ubiquinone-8 [cytosol] => Ubiquinol-8 [cytosol] + 2 H+ [extracellular space]
   Genes: WP_088485743.1 and WP_088485745.1 and WP_088485746.1

9. Hydrogenase (ubiquinone-8: 2 protons) (periplasm)
   2 H+ [cytosol] + H2 [cytosol] + Ubiquinone-8 [cytosol] => Ubiquinol-8 [cytosol] + 2 H+ [periplasm]
   Genes: WP_088485743.1 and WP_088485745.1 and WP_088485746.1

10. L-Lactate dehydrogenase (ubiquinone), EC 1.1.2.3
   L-Lactate + Ubiquinone-8 => Pyruvate + Ubiquinol-8  (cytosol)
   Genes: WP_088483323.1 or WP_088484468.1

11. NADH dehydrogenase (ubiquinone-8 )
   H+ + NADH + Ubiquinone-8 => NAD+ + Ubiquinol-8  (cytosol)
   Genes: WP_088483199.1 or WP_088485806.1

12. NADPH Quinone Reductase (Ubiquinone-8)
   H+ + NADPH + Ubiquinone-8 => NADP+ + Ubiquinol-8  (cytosol)
   Genes: WP_088481330.1

13. NAD transhydrogenase, EC 1.6.1.3
   NAD+ + NADPH => NADH + NADP+  (cytosol)
   Genes: WP_088482589.1 and WP_088482591.1

14. Nitrite Reductase (NADH), EC 1.7.1.4
   5 H+ + 3 NADH + Nitrite => 2 H2O + 3 NAD+ + Ammonium  (cytosol)
   Genes: WP_088484029.1 and WP_088484030.1

15. QRr
   H+ + NADPH + Ubiquinone => NADP+ + Ubiquinol  (cytosol)
   Genes: WP_088481283.1

16. Succinate dehyrdogenase
   FADH2 + Ubiquinone-8 => FAD + Ubiquinol-8  (cytosol)
   Genes: WP_088481533.1 and WP_088481534.1 and WP_088481535.1 and WP_088481536.1

17. Succinate dehydrogenase (irreversible)
   Ubiquinone-8 + Succinate => Fumarate + Ubiquinol-8  (cytosol)
   Genes: WP_088481533.1 and WP_088481534.1 and WP_088481535.1 and WP_088481536.1

18. NAD(P) transhydrogenase, EC 1.6.1.1
   NADH [cytosol] + NADP+ [cytosol] + 2 H+ [extracellular space] => 2 H+ [cytosol] + NAD+ [cytosol] + NADPH [cytosol]
   Genes: WP_088482589.1 and WP_088482591.1

19. NAD(P) transhydrogenase (periplasm), EC 1.6.1.1
   NADH [cytosol] + NADP+ [cytosol] + 2 H+ [periplasm] => 2 H+ [cytosol] + NAD+ [cytosol] + NADPH [cytosol]
   Genes: WP_088482589.1 and WP_088482591.1

20. Thioredoxin reductase (NADPH), EC 1.8.1.9
   H+ + NADPH + Oxidized thioredoxin => NADP+ + Reduced thioredoxin  (cytosol)
   Genes: WP_088481582.1 or WP_088483525.1 or WP_088483970.1 or WP_088486041.1 or (WP_088481582.1 and WP_088481740.1) or (WP_088481582.1 and WP_088486041.1)

21. CYO1b
   0.5 O2 + 2 Ferrocytochrome c C42H53FeN8O6S2 => H2O + 2 Ferricytochrome c  (cytosol)
   Genes: WP_088482093.1 and WP_088482095.1 and WP_088482096.1 and WP_088482097.1

22. CYO1 KT
   2 H+ [cytosol] + Ubiquinol-8 [cytosol] + 2 Ferricytochrome c [cytosol] => Ubiquinone-8 [cytosol] + 2 H+ [periplasm] + 2 Ferrocytochrome c C42H53FeN8O6S2 [cytosol]
   Genes: WP_088485913.1 and WP_088485914.1 and WP_088485915.1

23. Cytochrome oxidase bd (menaquinol-8: 2 protons) (periplasm)
   2 H+ [cytosol] + Menaquinol 8 [cytosol] + 0.5 O2 [cytosol] => H2O [cytosol] + Menaquinone 8 [cytosol] + 2 H+ [periplasm]
   Genes: WP_088485981.1 and WP_088485982.1

24. Hydrogenase (menaquinone8: 2 protons) (periplasm)
   2 H+ [cytosol] + H2 [cytosol] + Menaquinone 8 [cytosol] => Menaquinol 8 [cytosol] + 2 H+ [periplasm]
   Genes: WP_088485743.1 and WP_088485745.1 and WP_088485746.1

25. L-Lactate dehydrogenase (menaquinone), EC 1.1.2.3
   L-Lactate + Menaquinone 8 => Menaquinol 8 + Pyruvate  (cytosol)
   Genes: WP_088483323.1 or WP_088484468.1

26. NADH dehydrogenase (menaquinone-8 & 0 protons)
   H+ + Menaquinone 8 + NADH => Menaquinol 8 + NAD+  (cytosol)
   Genes: WP_088483120.1 or WP_088483199.1 or WP_088485806.1

27. NADPH Quinone Reductase (Menaquinone-8)
   H+ + Menaquinone 8 + NADPH => Menaquinol 8 + NADP+  (cytosol)
   Genes: WP_088483120.1

28. Hydrogenase (Demethylmenaquinone-8: 2 protons), EC 1.18.99.1
   2-Demethylmenaquinone 8 [cytosol] + 2 H+ [cytosol] + H2 [cytosol] => 2-Demethylmenaquinol 8 [cytosol] + 2 H+ [extracellular space]
   Genes: WP_088485743.1 and WP_088485745.1 and WP_088485746.1

29. Trimethylamine N-oxide reductase (demethylmenaquinol 8)
   2-Demethylmenaquinol 8 [cytosol] + H+ [extracellular space] + Trimethylamine N-oxide [extracellular space] => 2-Demethylmenaquinone 8 [cytosol] + H2O [extracellular space] + Trimethylamine [extracellular space]

30. Hydrogenase (Demethylmenaquinone-8: 2 protons) (periplasm), EC 1.18.99.1
   2-Demethylmenaquinone 8 [cytosol] + 2 H+ [cytosol] + H2 [cytosol] => 2-Demethylmenaquinol 8 [cytosol] + 2 H+ [periplasm]
   Genes: WP_088485743.1 and WP_088485745.1 and WP_088485746.1

31. NADH dehydrogenase (demethylmenaquinone-8 & 0 protons)
   2-Demethylmenaquinone 8 + H+ + NADH => 2-Demethylmenaquinol 8 + NAD+  (cytosol)
   Genes: WP_088483199.1 or WP_088485806.1

Subsystem: Oxidative Phosphorylation